Naphthalene degradation - Nocardiopsis exhalans
KEGG pathway nex00626
Organism: Nocardiopsis exhalans (Prokaryotes > Bacteria > Actinomycetota > Nocardiopsis)
Projected from a reference pathway through KEGG orthologs, so not all of it need apply to this organism.
Class: Metabolism > Xenobiotics biodegradation and metabolism

Reactions
  1-Hydroxymethylnaphthalene => 1-Naphthaldehyde. 1-Hydroxymethylnaphthalene + NAD+ <=> 1-Naphthaldehyde + NADH + H+ (R06917, EC 1.1.1.1). Catalysed by S-(hydroxymethyl)glutathione dehydrogenase / alcohol dehydrogenase: NE857_17730; alcohol dehydrogenase, propanol-preferring: NE857_12535.
  (2-Naphthyl)methanol => 2-Naphthaldehyde. (2-Naphthyl)methanol + NAD+ <=> 2-Naphthaldehyde + NADH + H+ (R06927, EC 1.1.1.1). Catalysed by S-(hydroxymethyl)glutathione dehydrogenase / alcohol dehydrogenase: NE857_17730; alcohol dehydrogenase, propanol-preferring: NE857_12535.
